Organism: Dyella monticola. Proteins placed by automatic annotation (unreviewed entries).

Sub-pathway: 7,8-diaminononanoate from 8-amino-7-oxononanoate (SAM route)
Step 1 of 1: adenosylmethionine--8-amino-7-oxononanoate transaminase (EC 2.6.1.62). Genes: bioA (DWU98_01425, A0A370X8V0)
  (8S)-8-amino-7-oxononanoate + S-adenosyl-L-methionine = S-adenosyl-4-methylsulfanyl-2-oxobutanoate + (7R,8S)-7,8-diammoniononanoate [RHEA:16861]

Sub-pathway: biotin from 7,8-diaminononanoate
Step 1 of 2: dethiobiotin synthase (EC 6.3.3.3). Genes: bioD (DWU98_17830, A0A370WTI0)
  (7R,8S)-7,8-diammoniononanoate + CO2 + ATP = (4R,5S)-dethiobiotin + ADP + phosphate + 3 H(+) [RHEA:15805]
Step 2 of 2: biotin synthase (EC 2.8.1.6). Genes: bioB (DWU98_19850, A0A370WS71)
  (4R,5S)-dethiobiotin + (sulfur carrier)-SH + 2 reduced [2Fe-2S]-[ferredoxin] + 2 S-adenosyl-L-methionine = (sulfur carrier)-H + biotin + 2 5'-deoxyadenosine + 2 L-methionine + 2 oxidized [2Fe-2S]-[ferredoxin] [RHEA:22060]

Not placed at a step:
Member: malonyl-[acyl-carrier protein] O-methyltransferase (EC 2.1.1.197). Genes: bioC (DWU98_19830, A0A370WS98)
  malonyl-[ACP] + S-adenosyl-L-methionine = malonyl-[ACP] methyl ester + S-adenosyl-L-homocysteine [RHEA:17105]
Member: 8-amino-7-oxononanoate synthase (EC 2.3.1.47). Genes: bioF (DWU98_19845, A0A370WSK0)
  6-carboxyhexanoyl-[ACP] + L-alanine + H(+) = (8S)-8-amino-7-oxononanoate + holo-[ACP] + CO2 [RHEA:42288]

Pathway: biotin biosynthesis (cofactor biosynthesis) in Dyella monticola.
